Glyoxylate Metabolism in Pseudonocardia thermophila DSM 43832
Subsystem of EMBL GEMs Pseudonocardia thermophila DSM 43832, a genome-scale metabolic model of Pseudonocardia thermophila DSM 43832. It holds 5 reactions and 6 genes.
The model file names no subsystems; reactions are grouped by the subsystem or pathway that their identifiers have in BiGG, VMH, KEGG or MetaCyc, so a group may be only a fragment of its pathway.

reaction | equation | compartment | EC | gene rule | PMID
GLXCL: Glyoxalate carboligase | 2 Glyoxylate + H+ => 2-Hydroxy-3-oxopropanoate + CO2 | cytosol | 4.1.1.47 | WP_073460297.1 | -
GLYCK: Glycerate kinase | ATP + (R)-Glycerate => 3-Phospho-D-glycerate + ADP + H+ | cytosol | 2.7.1.31 | WP_073456104.1 or WP_073457553.1 or WP_073460296.1 | -
GLYCLTDx: Glycolate dehydrogenase (NAD) | Glyoxylate + H+ + NADH => Glycolate + NAD+ | cytosol | 1.1.1.79 | WP_073455098.1 or WP_073459980.1 | -
GLYCLTDy: Glycolate dehydrogenase (NADP) | Glyoxylate + H+ + NADPH => Glycolate + NADP+ | cytosol | 1.1.1.79 | WP_073455098.1 | -
OXACOAL | ATP + CoA + Oxalate => AMP + Oxalyl-CoA + Diphosphate | cytosol | 6.2.1.8 | - | -

Genes: WP_073460297.1, WP_073456104.1, WP_073457553.1, WP_073460296.1, WP_073455098.1, WP_073459980.1